Organism: Chlamydomonas reinhardtii
Source: MapMan bin assignment (MapMan 3, JGI v5.5)

Receptor (6):
- CHLRE_02g087900v5 (uncharacterized protein)
- CHLRE_02g097500v5 (uncharacterized protein)
- CHLRE_03g144011v5 (uncharacterized protein)
- CHLRE_06g301000v5 (uncharacterized protein)
- CHLRE_09g387023v5 (uncharacterized protein)
- CHLRE_19g751147v5 (uncharacterized protein)

MapMan bin: signalling > MAP kinases;signalling
Parent bin: signalling
Child terms with annotated genes: signalling > MAP kinases;signalling > receptor kinases (6)
